Pathway: Phenylalanine, tyrosine and tryptophan biosynthesis - Pantoea eucrina
KEGG pathway per00400
Organism: Pantoea eucrina (Prokaryotes > Bacteria > Enterobacteria > Pantoea)
Derived from the reference map by orthology, which does not show that the pathway is active here.
Class: Metabolism > Amino acid metabolism

Shikimate pathway, phosphoenolpyruvate + erythrose-4P => chorismate (module M00022, complete in this genome):
Step 1: Phosphoenolpyruvate + D-Erythrose 4-phosphate => 2-Dehydro-3-deoxy-D-arabino-heptonate 7-phosphate. Phosphoenolpyruvate + D-Erythrose 4-phosphate + H2O <=> 2-Dehydro-3-deoxy-D-arabino-heptonate 7-phosphate + Orthophosphate (R01826, EC 2.5.1.54). Catalysed by 3-deoxy-7-phosphoheptulonate synthase: aroG (LAC65_04740), LAC65_06775, LAC65_12365.
Step 2: 2-Dehydro-3-deoxy-D-arabino-heptonate 7-phosphate => 3-Dehydroquinate. 2-Dehydro-3-deoxy-D-arabino-heptonate 7-phosphate <=> 3-Dehydroquinate + Orthophosphate (R03083, EC 4.2.3.4). Catalysed by 3-dehydroquinate synthase: aroB (LAC65_14815).
Step 3: 3-Dehydroquinate <=> 3-Dehydroshikimate. 3-Dehydroquinate <=> 3-Dehydroshikimate + H2O (R03084, EC 4.2.1.10). Catalysed by 3-dehydroquinate dehydratase II: aroQ (LAC65_14310).
Step 4: 3-Dehydroshikimate <=> Shikimate. Shikimate + NADP+ <=> 3-Dehydroshikimate + NADPH + H+ (R02413, EC 1.1.1.25). Catalysed by shikimate dehydrogenase: aroE (LAC65_14410).
Step 5: Shikimate => Shikimate 3-phosphate. ATP + Shikimate <=> ADP + Shikimate 3-phosphate (R02412, EC 2.7.1.71). Catalysed by shikimate kinase: aroL (LAC65_03580), aroK (LAC65_14820).
Step 6: Shikimate 3-phosphate <=> 5-O-(1-Carboxyvinyl)-3-phosphoshikimate. Phosphoenolpyruvate + Shikimate 3-phosphate <=> Orthophosphate + 5-O-(1-Carboxyvinyl)-3-phosphoshikimate (R03460, EC 2.5.1.19). Catalysed by 3-phosphoshikimate 1-carboxyvinyltransferase: aroA (LAC65_05455).
Step 7: 5-O-(1-Carboxyvinyl)-3-phosphoshikimate => Chorismate. 5-O-(1-Carboxyvinyl)-3-phosphoshikimate <=> Chorismate + Orthophosphate (R01714, EC 4.2.3.5). Catalysed by chorismate synthase: aroC (LAC65_10775).

Phenylalanine biosynthesis, chorismate => phenylpyruvate => phenylalanine (module M00024, complete in this genome):
Step 1: Chorismate <=> Prephenate (R01715, EC 5.4.99.5). Catalysed by chorismate mutase / prephenate dehydratase: pheA (LAC65_12355); chorismate mutase / prephenate dehydrogenase: tyrA (LAC65_12360).
Step 2: Prephenate => Phenylpyruvate. Prephenate <=> Phenylpyruvate + H2O + CO2 (R01373, EC 4.2.1.51, 4.2.1.91). Catalysed by cyclohexadienyl dehydratase: LAC65_13495; chorismate mutase / prephenate dehydratase: pheA.
Step 3: Phenylpyruvate <=> L-Phenylalanine. L-Phenylalanine + 2-Oxoglutarate <=> Phenylpyruvate + L-Glutamate (R00694, EC 2.6.1.1, 2.6.1.57, 2.6.1.9). Catalysed by aspartate aminotransferase: LAC65_05540; histidinol-phosphate aminotransferase: hisC (LAC65_09815); aromatic-amino-acid transaminase: LAC65_01190.

Tyrosine biosynthesis, chorismate => HPP => tyrosine (module M00025, complete in this genome):
Step 1: Chorismate <=> Prephenate. Reaction R01715 (pheA, tyrA), as in step 1 of module M00024.
Step 2: Prephenate <=> 3-(4-Hydroxyphenyl)pyruvate. Prephenate + NAD+ <=> 3-(4-Hydroxyphenyl)pyruvate + CO2 + NADH + H+ (R01728, EC 1.3.1.12). Catalysed by chorismate mutase / prephenate dehydrogenase: tyrA.
Step 3: 3-(4-Hydroxyphenyl)pyruvate <=> L-Tyrosine. L-Tyrosine + 2-Oxoglutarate <=> 3-(4-Hydroxyphenyl)pyruvate + L-Glutamate (R00734, EC 2.6.1.1, 2.6.1.57, 2.6.1.9). Catalysed by aspartate aminotransferase: LAC65_05540; histidinol-phosphate aminotransferase: hisC; aromatic-amino-acid transaminase: LAC65_01190.

Tryptophan biosynthesis, chorismate => tryptophan (module M00023, partly present):
Step 1: Chorismate => Anthranilate. Chorismate + Ammonia <=> Anthranilate + Pyruvate + H2O (R00985, EC 4.1.3.27). Catalysed by anthranilate synthase component I: LAC65_08135. Alternatively: Chorismate + L-Glutamine <=> Anthranilate + Pyruvate + L-Glutamate (R00986, EC 4.1.3.27). Catalysed by anthranilate synthase component I: LAC65_08135.
Step 2: Anthranilate <=> N-(5-Phospho-D-ribosyl)anthranilate. Reaction R01073. No gene is listed for this step.
Step 3: N-(5-Phospho-D-ribosyl)anthranilate <=> 1-(2-Carboxyphenylamino)-1-deoxy-D-ribulose 5-phosphate (R03509, EC 5.3.1.24). Catalysed by indole-3-glycerol phosphate synthase / phosphoribosylanthranilate isomerase: trpCF (LAC65_08145).
Step 4: 1-(2-Carboxyphenylamino)-1-deoxy-D-ribulose 5-phosphate <=> Indoleglycerol phosphate. 1-(2-Carboxyphenylamino)-1-deoxy-D-ribulose 5-phosphate <=> Indoleglycerol phosphate + CO2 + H2O (R03508, EC 4.1.1.48). Catalysed by indole-3-glycerol phosphate synthase / phosphoribosylanthranilate isomerase: trpCF.
Step 5: Indoleglycerol phosphate <=> L-Tryptophan. L-Serine + Indoleglycerol phosphate <=> L-Tryptophan + D-Glyceraldehyde 3-phosphate + H2O (R02722, EC 4.2.1.20). Catalysed by tryptophan synthase alpha chain: trpA (LAC65_08155); tryptophan synthase beta chain: trpB (LAC65_08150).

Further reactions:
  Prephenate => L-Arogenate. Oxaloacetate + L-Arogenate <=> L-Aspartate + Prephenate (R01731, EC 2.6.1.57). Catalysed by aromatic-amino-acid transaminase: LAC65_01190.
  L-Arogenate => L-Phenylalanine. L-Arogenate <=> L-Phenylalanine + H2O + CO2 (R00691, EC 4.2.1.51, 4.2.1.91). Catalysed by cyclohexadienyl dehydratase: LAC65_13495; chorismate mutase / prephenate dehydratase: pheA.
  Shikimate <=> 3-Dehydroshikimate. Shikimate + PQQ <=> 3-Dehydroshikimate + PQQH2 (R02415, EC 1.1.5.8). Catalysed by quinate dehydrogenase (quinone): LAC65_11855.
  Indoleglycerol phosphate <=> Indole. Indoleglycerol phosphate <=> Indole + D-Glyceraldehyde 3-phosphate (R02340, EC 4.2.1.20). Catalysed by tryptophan synthase alpha chain: trpA; tryptophan synthase beta chain: trpB.
  Indole => L-Tryptophan. L-Serine + Indole <=> L-Tryptophan + H2O (R00674, EC 4.2.1.20). Catalysed by tryptophan synthase alpha chain: trpA; tryptophan synthase beta chain: trpB.
  Quinate <=> 3-Dehydroquinate. Quinate + PQQ <=> PQQH2 + 3-Dehydroquinate (R01873, EC 1.1.5.8). Catalysed by quinate dehydrogenase (quinone): LAC65_11855.

Modules complete in this genome:
  Shikimate pathway, phosphoenolpyruvate + erythrose-4P => chorismate (M00022)
  Phenylalanine biosynthesis, chorismate => phenylpyruvate => phenylalanine (M00024)
  Tyrosine biosynthesis, chorismate => HPP => tyrosine (M00025)
